DTTP biosynthesis in Clostridium butyricum E4 str. BoNT E BL5262

Class: Pyrimidine metabolism. Proteins placed by automatic annotation (unreviewed entries).

Member: thymidylate synthase (EC 2.1.1.45). Genes: thyA (CLP_4360, C4IMY6)
  dUMP + (6R)-5,10-methylene-5,6,7,8-tetrahydrofolate = 7,8-dihydrofolate + dTMP [RHEA:12104]
